Organism: Homo sapiens
Modification: phosphorylation
Evidence: text mining, prediction, high-throughput screens or automatic expansion of pathway diagrams; not curated as such by hand; the effect may be indirect

Proteins and sites reported downstream:
1. PHB1: Tyr259 [REACH; PMID 32169072]

Upstream protein: PBX1
Protein name: Pre-B-cell leukemia transcription factor 1